flavin biosynthesis I (bacteria and plants)

Organism: Synechococcus elongatus PCC 7942
Source: SynelCyc 26.5
This pathway was predicted computationally in this organism.

Reaction steps:
1. 3 H2O + GTP => 2 H+ + diphosphate + 2,5-diamino-6-(5-phospho-D-ribosylamino)pyrimidin-4(3H)-one + formate (EC 3.5.4.25; GTP-CYCLOHYDRO-II-RXN)
   enzyme: 3,4-dihydroxy-2-butanone 4-phosphate synthase GTP cyclohydrolase II, encoded by ribBA (SYNPCC7942_1432)
2. H+ + H2O + 2,5-diamino-6-(5-phospho-D-ribosylamino)pyrimidin-4(3H)-one => 5-amino-6-(5-phospho-D-ribosylamino)uracil + ammonium (EC 3.5.4.26; RIBOFLAVINSYNDEAM-RXN)
   enzyme: diaminohydroxyphosphoribosylaminopyrimidine deaminase, encoded by ribD1 (SYNPCC7942_0203)
   enzyme: putative riboflavin-specific deaminase, encoded by ribD2 (SYNPCC7942_1186)
3. 5-amino-6-(5-phospho-D-ribosylamino)uracil + NADPH + H+ => 5-amino-6-(5-phospho-D-ribitylamino)uracil + NADP+ (EC 1.1.1.193; RIBOFLAVINSYNREDUC-RXN)
   enzyme: 5-amino-6-(5-phosphoribosylamino)uracil reductase, encoded by ribD1 (SYNPCC7942_0203)
4. 5-amino-6-(5-phospho-D-ribitylamino)uracil + H2O => 5-amino-6-(D-ribitylamino)uracil + phosphate (EC 3.1.3.104; RIBOPHOSPHAT-RXN)
   no enzyme is linked to this step in the database
5. D-ribulose 5-phosphate => H+ + formate + 1-deoxy-L-glycero-tetrulose 4-phosphate (EC 4.1.99.12; DIOHBUTANONEPSYN-RXN)
   enzyme: 3,4-dihydroxy-2-butanone 4-phosphate synthase, encoded by ribBA (SYNPCC7942_1432); evidence: computational
6. 5-amino-6-(D-ribitylamino)uracil + 1-deoxy-L-glycero-tetrulose 4-phosphate => H+ + 6,7-dimethyl-8-(1-D-ribityl)lumazine + phosphate + 2 H2O (EC 2.5.1.78; LUMAZINESYN-RXN)
   enzyme: 6,7-dimethyl-8-ribityllumazine synthase, encoded by ribC (SYNPCC7942_1624) + ribH (SYNPCC7942_2244); evidence: computational, PMID 15189570
   follows step 4
7. H+ + 2 6,7-dimethyl-8-(1-D-ribityl)lumazine => 5-amino-6-(D-ribitylamino)uracil + riboflavin (EC 2.5.1.9; RIBOFLAVIN-SYN-RXN)
   enzyme: 6,7-dimethyl-8-ribityllumazine synthase, encoded by ribC (SYNPCC7942_1624) + ribH (SYNPCC7942_2244)
8. riboflavin + ATP => H+ + FMN + ADP (EC 2.7.1.26; RIBOFLAVINKIN-RXN)
   enzyme: riboflavin biosynthesis protein RibF, encoded by ribF (SYNPCC7942_0492)
9. FMN + ATP + H+ => FAD + diphosphate (EC 2.7.7.2; FADSYN-RXN)
   enzyme: riboflavin biosynthesis protein RibF, encoded by ribF (SYNPCC7942_0492)

Genes (6): ribBA, ribD1, ribD2, ribC, ribH, ribF

Identifier: RIBOSYN2-PWY
Synonyms: riboflavin, FMN and FAD biosynthesis; vitamin B2 biosynthesis
Pathway class: Flavin Biosynthesis
Evidence: computational
